Glycolysis/gluconeogenesis in Lactobacillus oris PB013 T2 3
Subsystem of AGORA2 Lactobacillus oris PB013 T2 3, a genome-scale metabolic model of Lactobacillus oris PB013 T2 3, version 2.01. It holds 26 reactions and 55 genes.
Reactions are grouped by the subsystem they have in other AGORA2 strains.

1. alpha-D-Hexose 1-phosphate 1,6-phosphomutase
   alpha-D-Hexose 1-phosphate ⇌ alpha-D-Hexose 6-phosphate  (cytoplasm)
   Genes: HMPREF9265_RS06315 or pgmB

2. alcohol dehydrogenase (ethanol), EC 1.1.1.1, 1.1.1.71
   Ethanol + NAD+ ⇌ Acetaldehyde + H+ + NADH  (cytoplasm)
   Genes: HMPREF9265_RS09930 or HMPREF9265_RS04735 or HMPREF9265_RS07500 or WP_003713671.1 or WP_003714668.1 or HMPREF9265_RS03660 or WP_003713584.1 or HMPREF9265_RS07775 or HMPREF9265_RS01700 or HMPREF9265_RS05590 or WP_003714273.1 or HMPREF9265_RS09930 or HMPREF9265_RS07500 or HMPREF9265_RS04735 or WP_003714668.1 or WP_003713671.1 or HMPREF9265_RS03660 or WP_003713584.1 or HMPREF9265_RS07775 or WP_003714273.1 or HMPREF9265_RS05590 or HMPREF9265_RS01700

3. Aldehyde Dehydrogenase (Acetaldehyde, NAD), EC 1.2.1.3, 1.2.1.5
   Acetaldehyde + H2O + NAD+ → Acetate + 2 H+ + NADH  (cytoplasm)
   Genes: WP_003711458.1

4. Acetyl Coenzyme A Synthetase, EC 6.2.1.1
   Acetate + ATP + CoA → Acetyl-CoA + AMP + Diphosphate  (cytoplasm)

5. pyruvate dehydrogenase (dihydrolipoamide) reversible, EC 2.3.1.12
   S-Acetyldihydrolipoamide + CoA ⇌ Acetyl-CoA + dihydrolipoamide  (cytoplasm)
   Genes: HMPREF9265_RS02140

6. pyruvate dehydrogenase (dihydrolipoamide dehydrogenase), EC 1.8.1.4
   dihydrolipoamide + NAD+ → H+ + lipoamide + NADH  (cytoplasm)
   Genes: HMPREF9265_RS02135 or HMPREF9265_RS06140

7. Enolase, EC 4.2.1.11
   D-Glycerate 2-phosphate ⇌ H2O + Phosphoenolpyruvate  (cytoplasm)
   Genes: 908339.3.1667_3.peg

8. Pyruvate Kinase, EC 2.7.1.40
   ADP + H+ + Phosphoenolpyruvate → ATP + Pyruvate  (cytoplasm)
   Genes: 908339.3.561_36.peg

9. L-Lactate Dehydrogenase, EC 1.1.1.27
   L-lactate + NAD+ ⇌ H+ + NADH + Pyruvate  (cytoplasm)
   Genes: WP_003714323.1 or N4599_RS00910 or HMPREF9265_RS07470 or WP_003715353.1 or HMPREF9265_RS06115 or WP_003713608.1 or HMPREF9265_RS08880 or HMPREF9265_RS09860 or HMPREF9265_RS01240 or HMPREF9265_RS07180 or WP_004564537.1 or HMPREF9265_RS05315 or WP_003711483.1 or WP_003711483.1 or HMPREF9265_RS05315 or WP_004564537.1 or HMPREF9265_RS09860 or HMPREF9265_RS01240 or HMPREF9265_RS07180 or HMPREF9265_RS08880 or WP_003713608.1 or HMPREF9265_RS06115 or WP_003715353.1 or HMPREF9265_RS07470 or N4599_RS00910 or WP_003714323.1

10. fructose-1-phosphate kinase, EC 2.7.1.56
   ATP + D-Fructose 1-phosphate → ADP + D-Fructose 1,6-bisphosphate + H+  (cytoplasm)
   Genes: HMPREF9265_RS00205 or WP_004564449.1

11. aldose 1-epimerase (glucose), reversible, EC 5.1.3.3
   beta D-glucose ⇌ D-glucose  (cytoplasm)
   Genes: WP_003711872.1 or HMPREF9265_RS05430

12. Hexokinase (D-Glucose:ATP), EC 2.7.1.1, 2.7.1.2
   ATP + D-glucose → ADP + D-Glucose 6-phosphate + H+  (cytoplasm)
   Genes: WP_003714540.1 or HMPREF9265_RS09575

13. Glucose-6-Phosphate Isomerase, EC 5.3.1.9
   D-Glucose 6-phosphate ⇌ D-Fructose 6-phosphate  (cytoplasm)
   Genes: 908339.3.69_27.peg or 908339.3.961_27.peg

14. Phosphofructokinase, EC 2.7.1.11
   ATP + D-Fructose 6-phosphate → ADP + D-Fructose 1,6-bisphosphate + H+  (cytoplasm)

15. Phosphoglucomutase, EC 5.4.2.2, 5.4.2.5, 5.4.2.8
   D-Glucose 1-phosphate ⇌ D-Glucose 6-phosphate  (cytoplasm)
   Genes: WP_003714058.1 or HMPREF9265_RS06315 or pgmB

16. ATPD-glucose 6-phosphotransferase, EC 2.7.1.1
   ATP + beta D-glucose → ADP + beta-D-glucose 6-phosphate + H+  (cytoplasm)
   Genes: HMPREF9265_RS09575 or WP_003714540.1

17. phosphoglucomutase, EC 5.4.2.2
   beta D-Glucose 1-phosphate ⇌ beta-D-glucose 6-phosphate  (cytoplasm)
   Genes: HMPREF9265_RS06315 or pgmB or HMPREF9265_RS06315 or pgmB

18. Phosphofructokinase, EC 2.7.1.11
   ATP + D-Tagatose 6-phosphate → ADP + H+ + D-Tagatose 1,6-biphosphate  (cytoplasm)
   Genes: HMPREF9265_RS09125 or HMPREF9265_RS01640 or WP_003714012.1 or HMPREF9265_RS00205 or WP_004564449.1

19. Phosphoglycerate Mutase, EC 5.4.2.1, 5.4.2.11, 5.4.2.12
   D-Glycerate 2-phosphate ⇌ 3-Phospho-D-glycerate  (cytoplasm)
   Genes: 908339.3.1008_33.peg or 908339.3.287_33.peg

20. Phosphoglycerate Kinase, EC 2.7.2.3
   3-Phospho-D-glycerate + ATP ⇌ 3-Phospho-D-glyceroyl phosphate + ADP  (cytoplasm)
   Genes: 908339.3.1669_30.peg

21. Acylphosphatase, EC 3.6.1.7
   3-Phospho-D-glyceroyl phosphate + H2O → 3-Phospho-D-glycerate + H+ + phosphate  (cytoplasm)
   Genes: HMPREF9265_RS09655

22. Diphosphoglyceromutase, EC 5.4.2.4
   3-Phospho-D-glyceroyl phosphate ⇌ 2,3-bisphosphonato-D-glycerate(5-) + H+  (cytoplasm)
   Genes: HMPREF9265_RS08545

23. Glyceraldehyde-3-Phosphate Dehydrogenase, EC 1.2.1.12, 1.2.1.59
   Glyceraldehyde 3-phosphate + NAD+ + phosphate ⇌ 3-Phospho-D-glyceroyl phosphate + H+ + NADH  (cytoplasm)
   Genes: 908339.3.1670_11.peg

24. D-Glyceraldehyde-3-phosphate:NADP+ oxidoreductase(phosphorylating), EC 1.2.1.13, 1.2.1.59
   Glyceraldehyde 3-phosphate + NADP+ + phosphate ⇌ 3-Phospho-D-glyceroyl phosphate + H+ + NADPH  (cytoplasm)
   Genes: 908339.3.274_12.peg or 908339.3.520_12.peg

25. Triose-Phosphate Isomerase, EC 5.3.1.1
   Dihydroxyacetone phosphate ⇌ Glyceraldehyde 3-phosphate  (cytoplasm)
   Genes: 908339.3.1668_45.peg or 908339.3.1905_45.peg or 908339.3.513_45.peg

26. D-Glyceraldehyde:NAD+ Oxidoreductase Ec:1.2.1.3
   D-Glyceraldehyde + H2O + NAD+ ⇌ D-glycerate + 2 H+ + NADH  (cytoplasm)
   Genes: WP_003711458.1